Organism: Aspergillus bertholletiae. Proteins placed by automatic annotation (unreviewed entries).

Member: nitrite reductase [NAD(P)H] (EC 1.7.1.4); nitrite reductase (NADH) (EC 1.7.1.15). Genes: BDV26DRAFT_257277 (A0A5N7BFL0)
  NH4(+) + 3 NAD(+) + 2 H2O = nitrite + 3 NADH + 5 H(+) [RHEA:24628]
  NH4(+) + 3 NADP(+) + 2 H2O = nitrite + 3 NADPH + 5 H(+) [RHEA:24632]

Pathway: nitrate reduction (assimilation) (nitrogen metabolism) in Aspergillus bertholletiae.
